MapMan bin: Protein homeostasis > ubiquitin-proteasome system > ubiquitin-fold protein deconjugation > RUB deconjugation > COP9 signalosome complex > component CSN4
Species: Lonicera japonica
Database: MapMan bin assignment (PLAZA 5.0)
Identifier: 19.2.3.3.1.4
Parent bin: Protein homeostasis > ubiquitin-proteasome system > ubiquitin-fold protein deconjugation > RUB deconjugation > COP9 signalosome complex

Genes assigned to this bin (1):
- Lj4C784T1
